# Biosynthesis of unsaturated fatty acids - Acidiphilium cryptum
KEGG pathway acr01040
Organism: Acidiphilium cryptum (Prokaryotes > Bacteria > Alphaproteobacteria > Acidiphilium)
Projected from a reference pathway through KEGG orthologs, so not all of it need apply to this organism.
Class: Metabolism > Lipid metabolism

[Reactions]
  Palmitoyl-CoA => Hexadecanoic acid. Palmitoyl-CoA + H2O <=> CoA + Hexadecanoic acid (R01274, EC 3.1.2.2, 3.1.2.-). Catalysed by acyl-CoA thioesterase I: Acry_1996; acyl-CoA thioesterase: Acry_1457.
